TRNA-queuosine biosynthesis in Chitinophaga polysaccharea

Class: tRNA modification. Proteins placed by automatic annotation (unreviewed entries).

Member: tRNA-guanosine(34) preQ1 transglycosylase (EC 2.4.2.29). Genes: tgt (FHW36_1011518, A0A561Q5F4)
  7-aminomethyl-7-carbaguanine + guanosine(34) in tRNA = 7-aminomethyl-7-carbaguanosine(34) in tRNA + guanine [RHEA:24104]
Member: S-adenosylmethionine:tRNA ribosyltransferase-isomerase (EC 2.4.99.17). Genes: queA (FHW36_11219, A0A561P637)
  7-aminomethyl-7-carbaguanosine(34) in tRNA + S-adenosyl-L-methionine = epoxyqueuosine(34) in tRNA + adenine + L-methionine + 2 H(+) [RHEA:32155]
Member: epoxyqueuosine reductase (EC 1.17.99.6). Genes: queG (FHW36_103286, A0A561PTN2)
  epoxyqueuosine(34) in tRNA + AH2 = queuosine(34) in tRNA + A + H2O [RHEA:32159]
